A KEGG organism pathway
Organism: Nitrospina watsonii (Prokaryotes > Bacteria > Nitrospinota > Nitrospina)
Derived from the reference map by orthology, which does not show that the pathway is active here.

## Reaction sequence 1
1. D-Glucose 1-phosphate => dTDP-glucose. dTTP + D-Glucose 1-phosphate <=> Diphosphate + dTDP-glucose (R02328, EC 2.7.7.24). Catalysed by glucose-1-phosphate thymidylyltransferase: rfbA (NSPWAT_0630).
2. dTDP-glucose => dTDP-4-oxo-6-deoxy-D-glucose. dTDP-glucose <=> dTDP-4-oxo-6-deoxy-D-glucose + H2O (R06513, EC 4.2.1.46). Catalysed by dTDP-glucose 4,6-dehydratase: NSPWAT_0306, rffG (NSPWAT_0631).
3. dTDP-4-oxo-6-deoxy-D-glucose <=> dTDP-4-dehydro-beta-L-rhamnose (R06514, EC 5.1.3.13). Catalysed by dTDP-4-dehydrorhamnose 3,5-epimerase: rfbC (NSPWAT_2203).
4. dTDP-4-dehydro-beta-L-rhamnose => dTDP-L-rhamnose. dTDP-L-rhamnose + NADP+ <=> dTDP-4-dehydro-beta-L-rhamnose + NADPH + H+ (R02777, EC 1.1.1.133). Catalysed by dTDP-4-dehydrorhamnose reductase: rfbD (NSPWAT_0629).

## Further reactions
- D-Glucose 1-phosphate <=> D-Glucose 6-phosphate (R08639, EC 5.4.2.2). Catalysed by phosphomannomutase / phosphoglucomutase: algC (NSPWAT_0367).
- 1D-myo-Inositol 3-phosphate => myo-Inositol. 1D-myo-Inositol 3-phosphate + H2O <=> myo-Inositol + Orthophosphate (R01187, EC 3.1.3.25). Catalysed by myo-inositol-1(or 4)-monophosphatase: suhB (NSPWAT_1948).
- D-Glucose => D-Glucose 6-phosphate. ATP + D-Glucose <=> ADP + D-Glucose 6-phosphate (R00299, EC 2.7.1.2). Catalysed by glucokinase: glk (NSPWAT_1237).

Name of this pathway: Streptomycin biosynthesis - Nitrospina watsonii
KEGG pathway nwt00521
Class: Metabolism > Biosynthesis of other secondary metabolites

Streptomycin is an aminocyclitol-aminoglycoside antibiotic produced by Streptomyces griseus. Streptomycin consists of aminocyclitol (streptidine), 6-deoxyhexose (streptose), and N-methyl-L-glucosamine moieties, which are formed by independent biosynthetic pathways. All of the moieties are derived from D-glucose. The streptidine moiety is synthesized via myo-inositol, which is then oxidized at C-1 and transaminated to give scyllo-inosamine. After phosphorylation, the compound is transamidinated by arginine. The same procedure is repeated at the C-3 position. The streptose moiety is made from D-glucose via a dTDP-glucose pathway. The exact biosynthetic route for the N-methyl-L-glucosamine moiety is unknown, though the biosynthetic gene cluster have been proposed.

## Modules complete in this genome
- dTDP-L-Rha biosynthesis, Glc-1P => dTDP-L-Rha (M00793)
